One subsystem of EMBL GEMs Pseudomonas thermotolerans DSM 14292, a genome-scale metabolic model of Pseudomonas thermotolerans DSM 14292: 5 reactions and 7 genes.
The model file names no subsystems; reactions are grouped by the subsystem or pathway that their identifiers have in BiGG, VMH, KEGG or MetaCyc, so a group may be only a fragment of its pathway.

- H+ + D-Lactaldehyde + NADH <=> (R)-Propane-1,2-diol + NAD+ in the cytosol. Lacaldehyde reductase (R-propane-1,2-diol forming) (EC 1.1.1.77), encoded by WP_017938496.1.
- Dihydroxyacetone phosphate => Methylglyoxal + Phosphate in the cytosol. Methylglyoxal synthase (EC 4.2.3.3), spontaneous (no gene).
- H+ + Methylglyoxal + NADPH => Acetol + NADP+ in the cytosol. Aldose reductase (methylglyoxal) (EC 1.1.1.-), encoded by WP_017937198.1 or WP_017938173.1 or WP_026146355.1.
- Reduced glutathione + Methylglyoxal => (R)-S-Lactoylglutathione in the cytosol. Lactoylglutathione lyase (EC 4.4.1.5), encoded by WP_017937847.1.
- H2O + (R)-S-Lactoylglutathione => Reduced glutathione + H+ + D-Lactate in the cytosol. Hydroxyacylglutathione hydrolase (EC 3.1.2.6), encoded by WP_017938422.1 or WP_017940144.1.

Genes: WP_017937198.1, WP_017938173.1, WP_026146355.1, WP_017938422.1, WP_017940144.1, WP_017938496.1, WP_017937847.1

Subsystem: Methylglyoxal Metabolism